MapMan bin: Cell cycle organisation > organelle division > plastid division > peptidoglycan system > UDP-N-acetylmuramic acid formation > enzyme MurA
Species: Solanum tuberosum
Database: MapMan bin assignment (PLAZA 5.0)
Identifier: 13.6.1.8.1.1
Parent bin: Cell cycle organisation > organelle division > plastid division > peptidoglycan system > UDP-N-acetylmuramic acid formation

Genes assigned to this bin (1):
- PGSC0003DMG400012428
